Organism: Fontibacillus panacisegetis. Proteins placed by automatic annotation (unreviewed entries).

Member: phosphate propanoyltransferase (EC 2.3.1.222). Genes: SAMN04488542_101286 (A0A1G7EPT4), FHR92_003377 (A0A7W3XSN0)
  propanoyl-CoA + phosphate = propanoyl phosphate + CoA [RHEA:28046]

Pathway: 1,2-propanediol degradation (polyol metabolism) in Fontibacillus panacisegetis.
